Ligand: COL4A1
Organism: Gallus gallus

Receptors in cell-cell communication lists:
1. ADGRG6: listed by ConnectomeDB2025; inferred from the human pair; PMID 25118328
2. DDR1: listed by ConnectomeDB2025; inferred from the human pair; PMID 9659900
3. DDR2: listed by ConnectomeDB2025; inferred from the human pair; PMID 9659900
4. ITGA1 (Integrin alpha-1 (Fragment)): listed by ConnectomeDB2025; inferred from the human pair; PMID 8223488
5. ITGA2: listed by ConnectomeDB2025; inferred from the human pair; PMID 10381815, 33026975
6. ITGB1 (Integrin beta-1): listed by ConnectomeDB2025; inferred from the human pair; PMID 10381815, 8223488
7. ITGB8: listed by ConnectomeDB2025; inferred from the human pair; PMID 7542940